A KEGG organism pathway
Organism: Chenopodium quinoa (quinoa) (Eukaryotes > Plants > Eudicots > Goosefoot family)
Projected from a reference pathway through KEGG orthologs, so not all of it need apply to this organism.
Only part of this genome's gene assignments is listed here.

Genes:
* 110681967: flap endonuclease 1 isoform X1 [K04799; EC 3.1.-.-]
* 110695130: flap endonuclease 1-like isoform X1 [K04799; EC 3.1.-.-]
* 110693192: double-strand break repair protein MRE11-like [K10865]
* 110723682: LOW QUALITY PROTEIN: double-strand break repair protein MRE11-like [K10865]
* 110711810: LOW QUALITY PROTEIN: DNA repair protein RAD50-like [K10866; EC 3.6.-.-]
* 110715007: DNA repair protein RAD50-like [K10866; EC 3.6.-.-]
* 110682135: ATP-dependent DNA helicase 2 subunit KU70-like isoform X1 [K10884]
* 110695304: ATP-dependent DNA helicase 2 subunit KU70-like [K10884]
* 110721419: LOW QUALITY PROTEIN: ATP-dependent DNA helicase 2 subunit KU80-like [K10885]

This pathway is Non-homologous end-joining - Chenopodium quinoa (quinoa).
KEGG pathway cqi03450
Class: Genetic Information Processing > Replication and repair
